DNA damage response > nonhomologous end-joining (NHEJ) repair > Ku70-Ku80 helicase complex > component KU70
Vaccinium macrocarpon, MapMan bin assignment (PLAZA 5.0)

Identifier: 14.4.1.1
Parent bin: DNA damage response > nonhomologous end-joining (NHEJ) repair > Ku70-Ku80 helicase complex

Genes assigned to this bin (1):
- vmacro13984
